Pathway: Aminobenzoate degradation - Neotabrizicola shimadae
KEGG pathway nsm00627
Organism: Neotabrizicola shimadae (Prokaryotes > Bacteria > Alphaproteobacteria > Neotabrizicola)
Derived from the reference map by orthology, which does not show that the pathway is active here.
Class: Metabolism > Xenobiotics biodegradation and metabolism

Reactions
Anthranilate => Anthraniloyl-CoA. ATP + Anthranilate + CoA <=> AMP + Diphosphate + Anthraniloyl-CoA (R00982, EC 6.2.1.32). Catalysed by 2-aminobenzoate-CoA ligase: JO391_13130.
Anthraniloyl-CoA => 2-Amino-5-oxocyclohex-1-enecarbonyl-CoA. Anthraniloyl-CoA + Oxygen + 2 NADH + 2 H+ <=> 2-Amino-5-oxocyclohex-1-enecarbonyl-CoA + H2O + 2 NAD+ (R03998, EC 1.14.13.40). Catalysed by anthraniloyl-CoA monooxygenase: JO391_13090.
Anthraniloyl-CoA => 2-Amino-5-oxocyclohex-1-enecarbonyl-CoA. Anthraniloyl-CoA + Oxygen + 2 NADPH + 2 H+ <=> 2-Amino-5-oxocyclohex-1-enecarbonyl-CoA + H2O + 2 NADP+ (R03999, EC 1.14.13.40). Catalysed by anthraniloyl-CoA monooxygenase: JO391_13090.
Vanillate => 3,4-Dihydroxybenzoate. Vanillate + Tetrahydrofolate <=> 3,4-Dihydroxybenzoate + 5-Methyltetrahydrofolate (R10136, EC 2.1.1.341). Catalysed by vanillate/3-O-methylgallate O-demethylase: JO391_18175.
Benzonitrile => Benzoate. Benzonitrile + 2 H2O <=> Benzoate + Ammonia (R05591, EC 3.5.5.1). Catalysed by nitrilase: JO391_16640.
Benzamide => Benzoate. Benzamide + H2O <=> Benzoate + Ammonia (R05590, EC 3.5.1.4). Catalysed by amidase: JO391_19795, JO391_09220.
3-O-Methylgallate => Gallate. 3-O-Methylgallate + Tetrahydrofolate <=> Gallate + 5-Methyltetrahydrofolate (R09271, EC 2.1.1.341). Catalysed by vanillate/3-O-methylgallate O-demethylase: JO391_18175.
3-Hydroxy-5-oxohexanoate => 3-Hydroxy-5-oxohexanoyl-CoA. 3-Hydroxy-5-oxohexanoate + Acetyl-CoA <=> 3-Hydroxy-5-oxohexanoyl-CoA + Acetate (R07832, EC 2.8.3.8). Catalysed by acetate CoA/acetoacetate CoA-transferase alpha subunit: JO391_00260; acetate CoA/acetoacetate CoA-transferase beta subunit: JO391_00255.
